Organism: Sphingobium terrigena. Proteins placed by automatic annotation (unreviewed entries).

Other members. Genes: D0Z70_22155 (A0A418YLP1), D0Z70_21660 (A0A418YLW9)

Pathway: GDP-alpha-D-mannose biosynthesis (nucleotide-sugar biosynthesis) in Sphingobium terrigena.
